Phosphotransferase system (PTS) - Rhodococcus coprophilus
KEGG pathway rcr02060
Organism: Rhodococcus coprophilus (Prokaryotes > Bacteria > Actinomycetota > Rhodococcus)
Projected from a reference pathway through KEGG orthologs, so not all of it need apply to this organism.
Class: Environmental Information Processing > Membrane transport

Interactions and regulation (reference wiring, genes placed by orthology):
ptsI activates ptsH by phosphorylation.
ptsH activates NCTC10994_03755 [manXa] by phosphorylation.
NCTC10994_03755 [manXa] is linked to D-Mannose 6-phosphate (relation type not given).
ptsH activates fruA by phosphorylation.
D-Mannose is linked to NCTC10994_03755 [manXa] (relation type not given).
pfkB_3 is linked to beta-D-Fructose 1,6-bisphosphate (relation type not given).

Genes:
ptsI (NCTC10994_00834): phosphoenolpyruvate--protein phosphotransferase [K08483; EC 2.7.3.9]
ptsH (NCTC10994_00838): phosphocarrier protein HPr [K02784]
NCTC10994_03755: Uncharacterised protein [K02793; EC 2.7.1.191]
fruA (NCTC10994_00837): phosphotransferase system enzyme II [K02770; EC 2.7.1.202]
pfkB_3 (NCTC10994_03510): 6-phosphofructokinase [K00882; EC 2.7.1.56]
